# Lysine biosynthesis - Pukyongiella litopenaei
KEGG pathway thas00300
Organism: Pukyongiella litopenaei (Prokaryotes > Bacteria > Alphaproteobacteria > Pukyongiella)
Derived from the reference map by orthology, which does not show that the pathway is active here.
Class: Metabolism > Amino acid metabolism

## Lysine biosynthesis, succinyl-DAP pathway, aspartate => lysine (module M00016, complete in this genome)
1) L-Aspartate => 4-Phospho-L-aspartate. ATP + L-Aspartate <=> ADP + 4-Phospho-L-aspartate (R00480, EC 2.7.2.4). Catalysed by aspartate kinase: C6Y53_02915.
2) 4-Phospho-L-aspartate => L-Aspartate 4-semialdehyde. L-Aspartate 4-semialdehyde + Orthophosphate + NADP+ <=> 4-Phospho-L-aspartate + NADPH + H+ (R02291, EC 1.2.1.11). Catalysed by aspartate-semialdehyde dehydrogenase: C6Y53_05630.
3) L-Aspartate 4-semialdehyde => (2S,4S)-4-Hydroxy-2,3,4,5-tetrahydrodipicolinate. L-Aspartate 4-semialdehyde + Pyruvate <=> (2S,4S)-4-Hydroxy-2,3,4,5-tetrahydrodipicolinate + H2O (R10147, EC 4.3.3.7). Catalysed by 4-hydroxy-tetrahydrodipicolinate synthase: C6Y53_00435, C6Y53_13770, C6Y53_15120, C6Y53_19820.
4) (2S,4S)-4-Hydroxy-2,3,4,5-tetrahydrodipicolinate => 2,3,4,5-Tetrahydrodipicolinate. 2,3,4,5-Tetrahydrodipicolinate + NAD+ + H2O <=> (2S,4S)-4-Hydroxy-2,3,4,5-tetrahydrodipicolinate + NADH + H+ (R04198, EC 1.17.1.8). Catalysed by 4-hydroxy-tetrahydrodipicolinate reductase: C6Y53_08685. Alternatively: 2,3,4,5-Tetrahydrodipicolinate + NADP+ + H2O <=> (2S,4S)-4-Hydroxy-2,3,4,5-tetrahydrodipicolinate + NADPH + H+ (R04199, EC 1.17.1.8). Catalysed by 4-hydroxy-tetrahydrodipicolinate reductase: C6Y53_08685.
5) 2,3,4,5-Tetrahydrodipicolinate => N-Succinyl-2-L-amino-6-oxoheptanedioate. Succinyl-CoA + 2,3,4,5-Tetrahydrodipicolinate + H2O <=> CoA + N-Succinyl-2-L-amino-6-oxoheptanedioate (R04365, EC 2.3.1.117). Catalysed by 2,3,4,5-tetrahydropyridine-2,6-dicarboxylate N-succinyltransferase: dapD (C6Y53_13335).
6) N-Succinyl-2-L-amino-6-oxoheptanedioate <=> N-Succinyl-LL-2,6-diaminoheptanedioate. N-Succinyl-LL-2,6-diaminoheptanedioate + 2-Oxoglutarate <=> N-Succinyl-2-L-amino-6-oxoheptanedioate + L-Glutamate (R04475, EC 2.6.1.17). Catalysed by acetylornithine/N-succinyldiaminopimelate aminotransferase: C6Y53_14215.
7) N-Succinyl-LL-2,6-diaminoheptanedioate => LL-2,6-Diaminoheptanedioate. N-Succinyl-LL-2,6-diaminoheptanedioate + H2O <=> Succinate + LL-2,6-Diaminoheptanedioate (R02734, EC 3.5.1.18). Catalysed by succinyl-diaminopimelate desuccinylase: dapE (C6Y53_13320).
8) LL-2,6-Diaminoheptanedioate <=> meso-2,6-Diaminoheptanedioate (R02735, EC 5.1.1.7). Catalysed by diaminopimelate epimerase: C6Y53_10025.
9) meso-2,6-Diaminoheptanedioate => L-Lysine. meso-2,6-Diaminoheptanedioate <=> L-Lysine + CO2 (R00451, EC 4.1.1.20). Catalysed by diaminopimelate decarboxylase: lysA (C6Y53_08025).

## Further reactions
  N6-(L-1,3-Dicarboxypropyl)-L-lysine <=> L-Lysine. N6-(L-1,3-Dicarboxypropyl)-L-lysine + NAD+ + H2O <=> L-Lysine + 2-Oxoglutarate + NADH + H+ (R00715, EC 1.5.1.7). Catalysed by saccharopine dehydrogenase (NAD+, L-lysine forming): C6Y53_08610.
  meso-2,6-Diaminoheptanedioate => UDP-N-acetylmuramoyl-L-alanyl-gamma-D-glutamyl-meso-2,6-diaminopimelate. ATP + UDP-N-acetylmuramoyl-L-alanyl-D-glutamate + meso-2,6-Diaminoheptanedioate <=> ADP + Orthophosphate + UDP-N-acetylmuramoyl-L-alanyl-gamma-D-glutamyl-meso-2,6-diaminopimelate (R02788, EC 6.3.2.13). Catalysed by UDP-N-acetylmuramoyl-L-alanyl-D-glutamate--2,6-diaminopimelate ligase: C6Y53_02775.
  UDP-N-acetylmuramoyl-L-alanyl-gamma-D-glutamyl-meso-2,6-diaminopimelate => UDP-N-acetylmuramoyl-L-alanyl-D-glutamyl-6-carboxy-L-lysyl-D-alanyl-D-alanine. ATP + UDP-N-acetylmuramoyl-L-alanyl-gamma-D-glutamyl-meso-2,6-diaminopimelate + D-Alanyl-D-alanine <=> ADP + Orthophosphate + UDP-N-acetylmuramoyl-L-alanyl-D-glutamyl-6-carboxy-L-lysyl-D-alanyl-D-alanine (R04617, EC 6.3.2.10). Catalysed by UDP-N-acetylmuramoyl-tripeptide--D-alanyl-D-alanine ligase: murF (C6Y53_02770).
  L-Homoserine <=> L-Aspartate 4-semialdehyde. L-Homoserine + NAD+ <=> L-Aspartate 4-semialdehyde + NADH + H+ (R01773, EC 1.1.1.3). Catalysed by homoserine dehydrogenase: C6Y53_00075.
  L-Homoserine <=> L-Aspartate 4-semialdehyde. L-Homoserine + NADP+ <=> L-Aspartate 4-semialdehyde + NADPH + H+ (R01775, EC 1.1.1.3). Catalysed by homoserine dehydrogenase: C6Y53_00075.

## Modules complete in this genome
  Lysine biosynthesis, succinyl-DAP pathway, aspartate => lysine (M00016)
